L-lysine biosynthesis via DAP pathway in Tsukamurella conjunctivitidis

Class: Amino-acid biosynthesis. Proteins placed by automatic annotation (unreviewed entries).

Sub-pathway: (S)-tetrahydrodipicolinate from L-aspartate
Step 1 of 4: aspartate kinase (EC 2.7.2.4). Genes: FK530_00160 (A0A5C5S687)
  L-aspartate + ATP = 4-phospho-L-aspartate + ADP [RHEA:23776]
Step 2 of 4: aspartate-semialdehyde dehydrogenase (EC 1.2.1.11). Genes: asd (FK530_00165, A0A5C5S7L8)
  L-aspartate 4-semialdehyde + phosphate + NADP(+) = 4-phospho-L-aspartate + NADPH + H(+) [RHEA:24284]
Step 3 of 4: 4-hydroxy-tetrahydrodipicolinate synthase (EC 4.3.3.7). Genes: dapA (FK530_14315, A0A5C5RYR7), dapA (FK530_11025, A0A5C5S223)
  L-aspartate 4-semialdehyde + pyruvate = (2S,4S)-4-hydroxy-2,3,4,5-tetrahydrodipicolinate + H2O + H(+) [RHEA:34171]
Step 4 of 4: 4-hydroxy-tetrahydrodipicolinate reductase (EC 1.17.1.8). Genes: dapB (FK530_10975, A0A5C5S1Y1)
  (S)-2,3,4,5-tetrahydrodipicolinate + NAD(+) + H2O = (2S,4S)-4-hydroxy-2,3,4,5-tetrahydrodipicolinate + NADH + H(+) [RHEA:35323]
  (S)-2,3,4,5-tetrahydrodipicolinate + NADP(+) + H2O = (2S,4S)-4-hydroxy-2,3,4,5-tetrahydrodipicolinate + NADPH + H(+) [RHEA:35331]

Sub-pathway: LL-2,6-diaminopimelate from (S)-tetrahydrodipicolinate (succinylase route)
Step 1 of 3: 2,3,4,5-tetrahydropyridine-2,6-dicarboxylate N-succinyltransferase (EC 2.3.1.117). Genes: dapD (FK530_10210, A0A5C5S1H6)
  (S)-2,3,4,5-tetrahydrodipicolinate + succinyl-CoA + H2O = (S)-2-succinylamino-6-oxoheptanedioate + CoA [RHEA:17325]

Sub-pathway: DL-2,6-diaminopimelate from LL-2,6-diaminopimelate
Step 1 of 1: diaminopimelate epimerase (EC 5.1.1.7). Genes: dapF (FK530_11195, A0A5C5S028)
  (2S,6S)-2,6-diaminopimelate = meso-2,6-diaminopimelate [RHEA:15393]

Sub-pathway: L-lysine from DL-2,6-diaminopimelate
Step 1 of 1: diaminopimelate decarboxylase (EC 4.1.1.20). Genes: lysA (FK530_10565, A0A5C5S444)
  meso-2,6-diaminopimelate + H(+) = L-lysine + CO2 [RHEA:15101]
